F751_5410 targets
Auxenochlorella protothecoides, PlantRegMap

Product: Squamosa promoter-binding-like protein 9
Method: promoter scan with the factor's binding motif, no further support

Genes with the motif in their promoter (7):
F751_0970, F751_0971, F751_1880, F751_2475, F751_2476, F751_3132, F751_3133
